Pathway: Efferocytosis - Kwoniella europaea
KEGG pathway ker04148
Organism: Kwoniella europaea (Eukaryotes > Fungi > Basidiomycetes > Tremellomycetes)
Genes are placed on KEGG's reference pathway by orthology. The organism may not use every step.
Class: Cellular Processes > Transport and catabolism

Interactions and regulation (reference wiring, genes placed by orthology)
- V865_001159 binds V865_003180.
- V865_001159 changes state to Phosphatidylserine.
- V865_006769 inhibits V865_002076/V865_002114.
- V865_002076/V865_002114 indirectly induces expression of V865_006977.
- V865_007531/V865_008182 changes state to L-Arginine.
- V865_003363 group (V865_003363, V865_008539, V865_003904, V865_002374, V865_003699, V865_001765) binds V865_007065.

Genes
- V865_002942 (91101746): (RefSeq) uncharacterized protein [K04718; EC 2.7.1.91]
- V865_002076 (91100880): (RefSeq) uncharacterized protein [K04371; EC 2.7.11.24]
- V865_002114 (91100918): (RefSeq) mitogen-activated protein kinase CPK1 [K04371; EC 2.7.11.24]
- V865_006977 (91105778): (RefSeq) uncharacterized protein [K05853; EC 7.2.2.10]
- V865_003738 (91102541): (RefSeq) mitogen-activated protein kinase HOG1 [K04441; EC 2.7.11.24]
- V865_006769 (91105570): (RefSeq) uncharacterized protein [K04459; EC 3.1.3.16, 3.1.3.48]
- V865_001159 (91099963): (RefSeq) uncharacterized protein [K14802; EC 7.6.2.1]
- V865_003180 (91101984): (RefSeq) uncharacterized protein [K26935]
- V865_004980 (91103781): (RefSeq) uncharacterized protein [K12366]
- V865_005283 (91104084): (RefSeq) uncharacterized protein [K04392]
- V865_007497 (91106298): (RefSeq) uncharacterized protein [K04392]
- V865_000892 (91099696): (RefSeq) uncharacterized protein [K20177]
- V865_004550 (91103351): (RefSeq) uncharacterized protein [K20178]
- V865_003363 (91102167): (RefSeq) uncharacterized protein [K20179]
- V865_008539 (91107340): (RefSeq) uncharacterized protein [K20180]
- V865_003904 (91102706): (RefSeq) uncharacterized protein [K20181]
- V865_002374 (91101178): (RefSeq) uncharacterized protein [K20182]
- V865_003699 (91102502): (RefSeq) uncharacterized protein [K20183]
- V865_001765 (91100569): (RefSeq) uncharacterized protein [K20184]
- V865_007065 (91105866): (RefSeq) uncharacterized protein [K07897; EC 3.6.5.2]
- V865_007531 (91106332): (RefSeq) uncharacterized protein [K23678]
- V865_008182 (91106983): (RefSeq) uncharacterized protein [K23678]
- V865_000132 (91098936): (RefSeq) arginase [K01476; EC 3.5.3.1]
- V865_007473 (91106274): (RefSeq) uncharacterized protein [K01581; EC 4.1.1.17]
- V865_002345 (91101149): (RefSeq) ubiquinol-cytochrome c reductase, iron-sulfur subunit [K00411; EC 7.1.1.8]
- V865_005963 (91104764): (RefSeq) uncharacterized protein [K01052; EC 3.1.1.13]
- V865_007685 (91106486)
